Organism: Digitaria exilis
Source: MapMan bin assignment (PLAZA 5.0)

Genes assigned to this bin (6):
Dexi3A01G0028120 Dexi8B01G0014770 Dexi3B01G0032710 Dexi3B01G0029020 Dexi3A01G0031250 Dexi8A01G0016470

MapMan bin: Redox homeostasis > glutathione-based redox regulation > glutathione biosynthesis > glutathione synthetase (GS)
Identifier: 10.3.1.2
Parent bin: Redox homeostasis > glutathione-based redox regulation > glutathione biosynthesis
